A KEGG organism pathway
Organism: Poriferisphaera corsica (Prokaryotes > Bacteria > Planctomycetota > Poriferisphaera)
Projected from a reference pathway through KEGG orthologs, so not all of it need apply to this organism.

## Reaction sequence 1
(1) L-Serine <=> O-Acetyl-L-serine. L-Serine + Acetyl-CoA <=> O-Acetyl-L-serine + CoA (R00586, EC 2.3.1.30). Catalysed by serine O-acetyltransferase: cysE_1 (KS4_13560).
(2) O-Acetyl-L-serine + Hydrogen sulfide => L-Cysteine. O-Acetyl-L-serine + Hydrogen sulfide <=> L-Cysteine + Acetate (R00897, EC 2.5.1.47). Catalysed by cysteine synthase: cysK1 (KS4_28200), cysM (KS4_31640).

## Reaction sequence 2 (genes listed for only part of it)
(1) L-Methionine => S-Adenosyl-L-methionine. Orthophosphate + Diphosphate + S-Adenosyl-L-methionine <=> ATP + L-Methionine + H2O (R00177, EC 2.5.1.6). Catalysed by S-adenosylmethionine synthetase: metK (KS4_22270).
(2) S-Adenosyl-L-methionine => S-Adenosylmethioninamine. S-Adenosyl-L-methionine + H+ <=> S-Adenosylmethioninamine + CO2 (R00178, EC 4.1.1.50). Catalysed by S-adenosylmethionine decarboxylase: speH (KS4_14450).
(3) S-Adenosylmethioninamine => 5'-Methylthioadenosine. S-Adenosylmethioninamine + Putrescine <=> 5'-Methylthioadenosine + Spermidine (R01920, EC 2.5.1.16). Catalysed by spermidine synthase: speE (KS4_14460).
(4) 5'-Methylthioadenosine => 5-Methylthio-D-ribose. 5'-Methylthioadenosine + H2O <=> Adenine + 5-Methylthio-D-ribose (R01401, EC 3.2.2.9). Catalysed by adenosylhomocysteine nucleosidase: mtnN (KS4_18650).
(5) 5-Methylthio-D-ribose => S-Methyl-5-thio-D-ribose 1-phosphate. ATP + 5-Methylthio-D-ribose <=> ADP + S-Methyl-5-thio-D-ribose 1-phosphate (R04143, EC 2.7.1.100). Catalysed by 5-methylthioribose kinase: KS4_21580.
* Alternative to steps 4-5: 5'-Methylthioadenosine => S-Methyl-5-thio-D-ribose 1-phosphate. 5'-Methylthioadenosine + Orthophosphate <=> Adenine + S-Methyl-5-thio-D-ribose 1-phosphate (R01402, EC 2.4.2.28). Catalysed by 5'-methylthioadenosine phosphorylase: mtnP (KS4_06150); purine-nucleoside/S-methyl-5'-thioadenosine phosphorylase / adenosine deaminase: yfiH (KS4_31410).
(6) S-Methyl-5-thio-D-ribose 1-phosphate <=> S-Methyl-5-thio-D-ribulose 1-phosphate (R04420, EC 5.3.1.23). Catalysed by methylthioribose-1-phosphate isomerase: mtnA (KS4_03650).
(7) S-Methyl-5-thio-D-ribulose 1-phosphate => 2,3-Diketo-5-methylthiopentyl-1-phosphate. Reaction R07392. No gene is listed for this step.
(8) 2,3-Diketo-5-methylthiopentyl-1-phosphate => 2-Hydroxy-3-keto-5-methylthiopentenyl-1-phosphate. Reaction R07393. No gene is listed for this step.
(9) 2-Hydroxy-3-keto-5-methylthiopentenyl-1-phosphate => 1,2-Dihydroxy-5-(methylthio)pent-1-en-3-one. Reaction R07394. No gene is listed for this step.
(10) 1,2-Dihydroxy-5-(methylthio)pent-1-en-3-one => 4-Methylthio-2-oxobutanoic acid. Reaction R07364. No gene is listed for this step.
(11) 4-Methylthio-2-oxobutanoic acid => L-Methionine. Reaction R07396 or R12507. No gene is listed for this step.

## Reaction sequence 3 (genes listed for only part of it)
(1) L-Aspartate => 4-Phospho-L-aspartate. ATP + L-Aspartate <=> ADP + 4-Phospho-L-aspartate (R00480, EC 2.7.2.4). Catalysed by aspartate kinase: yclM (KS4_24710).
(2) 4-Phospho-L-aspartate => L-Aspartate 4-semialdehyde. L-Aspartate 4-semialdehyde + Orthophosphate + NADP+ <=> 4-Phospho-L-aspartate + NADPH + H+ (R02291, EC 1.2.1.11). Catalysed by aspartate-semialdehyde dehydrogenase: asd2 (KS4_11460).
(3) L-Aspartate 4-semialdehyde <=> L-Homoserine. L-Homoserine + NAD+ <=> L-Aspartate 4-semialdehyde + NADH + H+ (R01773, EC 1.1.1.3). Catalysed by homoserine dehydrogenase: hom (KS4_18690). Alternatively: L-Homoserine + NADP+ <=> L-Aspartate 4-semialdehyde + NADPH + H+ (R01775, EC 1.1.1.3). Catalysed by homoserine dehydrogenase: hom.
(4) L-Homoserine <=> O-Succinyl-L-homoserine. Succinyl-CoA + L-Homoserine <=> CoA + O-Succinyl-L-homoserine (R01777, EC 2.3.1.46). Catalysed by homoserine O-acetyltransferase/O-succinyltransferase: metX (KS4_09680).
(5) O-Succinyl-L-homoserine => L-Cystathionine. Reaction R03260. No gene is listed for this step.
(6) From the product of step 3: L-Homoserine => O-Phospho-L-homoserine. Reaction R01771. No gene is listed for this step.
(7) O-Phospho-L-homoserine => L-Cystathionine. Reaction R13363. No gene is listed for this step.
(8) L-Cystathionine => L-Homocysteine. Reaction R01286. No gene is listed for this step.
(9) L-Homocysteine => L-Methionine. 5-Methyltetrahydrofolate + L-Homocysteine <=> Tetrahydrofolate + L-Methionine (R00946, EC 2.1.1.13). Catalysed by 5-methyltetrahydrofolate--homocysteine methyltransferase: metH (KS4_23030).

## Reaction sequence 4 (genes listed for only part of it)
(1) L-Methionine => S-Adenosyl-L-methionine. Reaction R00177 (metK), as in step 1 of reaction sequence 2.
(2) S-Adenosyl-L-methionine => S-Adenosyl-L-homocysteine. S-Adenosyl-L-methionine + DNA cytosine <=> S-Adenosyl-L-homocysteine + 5-Methylcytosine in DNA (R04858, EC 2.1.1.37). Catalysed by DNA (cytosine-5)-methyltransferase 1: aplIM_1 (KS4_10650), aplIM_2 (KS4_18390), bspRIM (KS4_23640).
(3) S-Adenosyl-L-homocysteine => L-Homocysteine. S-Adenosyl-L-homocysteine + H2O <=> Adenosine + L-Homocysteine (R00192, EC 3.13.2.1). Catalysed by adenosylhomocysteinase: KS4_27750.
(4) L-Serine + L-Homocysteine => L-Cystathionine. Reaction R01290. No gene is listed for this step.

## Further reactions
* S-Adenosyl-L-homocysteine => S-Ribosyl-L-homocysteine. S-Adenosyl-L-homocysteine + H2O <=> S-Ribosyl-L-homocysteine + Adenine (R00194, EC 3.2.2.9). Catalysed by adenosylhomocysteine nucleosidase: mtnN.
* Methanethiol => L-Methionine. O-Acetyl-L-homoserine + Methanethiol <=> L-Methionine + Acetate (R00651, EC 2.5.1.49). Catalysed by O-acetylhomoserine (thiol)-lyase: mdeA (KS4_09670).
* L-Homoserine => O-Acetyl-L-homoserine. Acetyl-CoA + L-Homoserine <=> CoA + O-Acetyl-L-homoserine (R01776, EC 2.3.1.31). Catalysed by homoserine O-acetyltransferase/O-succinyltransferase: metX.
* O-Acetyl-L-homoserine => L-Homocysteine. O-Acetyl-L-homoserine + Hydrogen sulfide <=> L-Homocysteine + Acetate (R01287, EC 2.5.1.49). Catalysed by O-acetylhomoserine (thiol)-lyase: mdeA.
* O-Acetyl-L-homoserine => L-Homocysteine. O-Acetyl-L-homoserine + Thiosulfate + Thioredoxin + H+ <=> L-Homocysteine + Sulfite + Thioredoxin disulfide + Acetate (R02026). Catalysed by O-acetylhomoserine (thiol)-lyase: mdeA.
* 2-Oxobutanoate <=> (S)-2-Aminobutanoate. (S)-2-Aminobutanoate + 2-Oxoglutarate <=> 2-Oxobutanoate + L-Glutamate (R10991, EC 2.6.1.42). Catalysed by branched-chain amino acid aminotransferase: ilvE_1 (KS4_21070), ilvE_2 (KS4_30430).
* L-Cysteine <=> Pyruvate. L-Cysteine + H2O <=> Hydrogen sulfide + Pyruvate + Ammonia (R00782, EC 4.4.1.28). Catalysed by L-cysteine desulfidase: cysM.
* 3-Sulfino-L-alanine => 3-Sulfinylpyruvate. 3-Sulfino-L-alanine + 2-Oxoglutarate <=> 3-Sulfinylpyruvate + L-Glutamate (R02619, EC 2.6.1.1). Catalysed by aspartate aminotransferase: aspC (KS4_11950).
* Mercaptopyruvate => 3-Mercaptolactate. 3-Mercaptolactate + NAD+ <=> Mercaptopyruvate + NADH + H+ (R03104, EC 1.1.1.27). Catalysed by L-lactate dehydrogenase: ldhP (KS4_19610).
* L-Cysteine <=> Mercaptopyruvate. L-Cysteine + 2-Oxoglutarate <=> Mercaptopyruvate + Glutamate (R00896, EC 2.6.1.1). Catalysed by aspartate aminotransferase: aspC.
* L-Cysteate <=> 3-Sulfopyruvate. L-Cysteate + 2-Oxoglutarate <=> 3-Sulfopyruvate + L-Glutamate (R02433, EC 2.6.1.1). Catalysed by aspartate aminotransferase: aspC.
* 3-Phosphonooxypyruvate <=> 3-Phospho-D-glycerate. 3-Phospho-D-glycerate + NAD+ <=> 3-Phosphonooxypyruvate + NADH + H+ (R01513, EC 1.1.1.95). Catalysed by D-3-phosphoglycerate dehydrogenase / 2-oxoglutarate reductase: serA_1 (KS4_05620), slcC (KS4_06470), serA_2 (KS4_32370).
* O-Phospho-L-serine => L-Cysteine. O-Phospho-L-serine + Hydrogen sulfide <=> L-Cysteine + Orthophosphate (R07274, EC 2.5.1.47). Catalysed by cysteine synthase: cysK1, cysM.
* (2R)-3-Sulfolactate <=> 3-Sulfopyruvate. (2R)-3-Sulfolactate + NAD+ <=> 3-Sulfopyruvate + NADH + H+ (R07136, EC 1.1.1.37). Catalysed by malate dehydrogenase: mdh (KS4_29280).

This pathway is Cysteine and methionine metabolism - Poriferisphaera corsica.
KEGG pathway pcor00270
Class: Metabolism > Amino acid metabolism

Cysteine and methionine are sulfur-containing amino acids. Cysteine is synthesized from serine through different pathways in different organism groups. In bacteria and plants, cysteine is converted from serine (via acetylserine) by transfer of hydrogen sulfide. In animals, methionine-derived homocysteine is used as sulfur source and its condensation product with serine (cystathionine) is converted to cysteine. Cysteine is metabolized to pyruvate in multiple routes. Methionine is an essential amino acid, which animals cannot synthesize. In bacteria and plants, methionine is synthesized from aspartate. S-Adenosylmethionine (SAM), synthesized from methionine and ATP, is a methyl group donor in many important transfer reactions including DNA methylation for regulation of gene expression. SAM may also be used to regenerate methionine in the methionine salvage pathway.

## Modules complete in this genome
* Cysteine biosynthesis, serine => cysteine (M00021)
